Lysine metabolism in Mariniblastus fucicola FC18
Subsystem of EMBL GEMs Mariniblastus fucicola FC18, a genome-scale metabolic model of Mariniblastus fucicola FC18. It holds 16 reactions and 7 genes.
The model file names no subsystems; reactions are grouped by the subsystem or pathway that their identifiers have in BiGG, VMH, KEGG or MetaCyc, so a group may be only a fragment of its pathway.

- L-Lysine + O2 -> CO2 + H+ + H2O + 5-Aminopentanamide in the cytosol. Lysine oxygenase (EC 1.13.12.2), no gene assigned.
- H2O + 5-Aminopentanamide -> 5-Aminopentanoate + Ammonia in the cytosol. APENTAMAH (EC 3.5.1.30), encoded by WP_075083391.1.
- 2-Oxoglutarate + 5-Aminopentanoate <-> L-Glutamate + 5-Oxopentanoate in the cytosol. 5-aminopentanoate:2-oxoglutarate aminotransferase (EC 2.6.1.48), no gene assigned.
- L-Glutamate + 2 Oxoadipate <-> 2-Oxoglutarate + L 2 Aminoadipate in the cytosol. 2 aminoadipate transaminase (EC 2.6.1.39), no gene assigned.
- 2-Oxoglutarate + D-Lysine <-> D-Glutamate + 6-Amino-2-oxohexanoate in the cytosol. D Lysine2 oxoglutarate aminotransferase, no gene assigned.
- 6-Amino-2-oxohexanoate <-> H2O + Delta1-Piperideine-2-carboxylate in the cytosol. PPD2CSPp spontaneous cyclization reaction, no gene assigned.
- H+ + NADPH + Delta1-Piperideine-2-carboxylate -> NADP+ + L-Pipecolate in the cytosol. L PipecolateNADP 2 oxidoreductase (EC 1.5.1.21), no gene assigned.
- O2 + L-Pipecolate -> H+ + Hydrogen peroxide + 2,3,4,5-Tetrahydropyridine-2-carboxylate in the cytosol. L Pipecolateoxygen 1 6 oxidoreductase (EC 1.5.3.7), no gene assigned.
- H+ + H2O + 2,3,4,5-Tetrahydropyridine-2-carboxylate <-> L 2 Aminoadipate 6 semialdehyde in the cytosol. AAPSAS (EC 1.2.1.31, 1.4.1.18), no gene assigned.
- H2O + NAD+ + L 2 Aminoadipate 6 semialdehyde -> 2 H+ + NADH + L 2 Aminoadipate in the cytosol. L-aminoadipate-semialdehyde dehydrogenase (NADH) (EC 1.2.1.31), encoded by WP_075085732.1.
- H2O + NAD+ + 5-Oxopentanoate -> 2 H+ + NADH + Glutarate in the cytosol. Glutarate-semialdehyde:NAD+ oxidoreductase (EC 1.2.1.20), encoded by WP_075083549.1 or WP_075085992.1.
- ATP + CoA + Glutarate -> ADP + Phosphate + Glutaryl-CoA in the cytosol. Glutaryl-CoA synthetase (EC 6.2.1.6), encoded by WP_075081705.1.
- FAD + H+ + Glutaryl-CoA -> Crotonoyl-CoA + CO2 + FADH2 in the cytosol. Glutaryl-CoA dehydrogenase (citosol) (EC 1.3.99.7), no gene assigned.
- L-Lysine <-> D-Lysine in the cytosol. Lysine racemase (EC 5.1.1.9), no gene assigned.
- H+ + 2 Oxoadipate + Lipoamide -> CO2 + S-Glutaryldihydrolipoamide in the cytosol. 2 Oxoadipatelipoamde 2 oxidoreductase decarboxylating and acceptor succinylating (EC 1.2.4.2), encoded by WP_075085461.1.
- CoA + S-Glutaryldihydrolipoamide -> Dihydrolipoamide + Glutaryl-CoA in the cytosol. Glutaryl CoAdihydrolipoamide S succinyltransferase (EC 2.3.1.61), encoded by WP_075085462.1.

Genes: WP_075085732.1, WP_075083391.1, WP_075081705.1, WP_075085462.1, WP_075085461.1, WP_075083549.1, WP_075085992.1